# Alanine, aspartate and glutamate metabolism - Achromobacter aegrifaciens
KEGG pathway aaeg00250
Organism: Achromobacter aegrifaciens (Prokaryotes > Bacteria > Betaproteobacteria > Achromobacter)
The steps and any description are KEGG's general ones. This genome's genes are matched to them by orthology.
Class: Metabolism > Amino acid metabolism

## GABA (gamma-Aminobutyrate) shunt (module M00027, complete in this genome)
1) L-Glutamate => 4-Aminobutanoate. L-Glutamate <=> 4-Aminobutanoate + CO2 (R00261, EC 4.1.1.15). Catalysed by glutamate decarboxylase: RA224_09190.
2) 4-Aminobutanoate <=> Succinate semialdehyde. 4-Aminobutanoate + 2-Oxoglutarate <=> Succinate semialdehyde + L-Glutamate (R01648, EC 2.6.1.19). Catalysed by 4-aminobutyrate aminotransferase: RA224_10735; 4-aminobutyrate aminotransferase / (S)-3-amino-2-methylpropionate transaminase / 5-aminovalerate transaminase: gabT (RA224_18665).
3) Succinate semialdehyde => Succinate. Succinate semialdehyde + NAD+ + H2O <=> Succinate + NADH + H+ (R00713, EC 1.2.1.16). Catalysed by succinate-semialdehyde dehydrogenase / glutarate-semialdehyde dehydrogenase: RA224_10730, RA224_13600, RA224_26390, RA224_29795, RA224_31835. Alternatively: Succinate semialdehyde + NADP+ + H2O <=> Succinate + NADPH + H+ (R00714, EC 1.2.1.16, 1.2.1.79). Catalysed by succinate-semialdehyde dehydrogenase / glutarate-semialdehyde dehydrogenase: RA224_10730, RA224_13600, RA224_26390, RA224_29795, RA224_31835.

## Further reactions
* L-Glutamate <=> Ammonia + 2-Oxoglutarate. L-Glutamate + NAD+ + H2O <=> 2-Oxoglutarate + Ammonia + NADH + H+ (R00243, EC 1.4.1.3). Catalysed by glutamate dehydrogenase (NAD(P)+): RA224_18570.
* L-Glutamate <=> Ammonia + 2-Oxoglutarate. L-Glutamate + NADP+ + H2O <=> 2-Oxoglutarate + Ammonia + NADPH + H+ (R00248, EC 1.4.1.13, 1.4.1.3, 1.4.1.4). Catalysed by glutamate dehydrogenase (NAD(P)+): RA224_18570; glutamate dehydrogenase (NADP+): gdhA (RA224_30745); glutamate synthase (NADPH) large chain: RA224_00940; glutamate synthase (NADPH) small chain: RA224_00935.
* L-Glutamine + 2-Oxoglutarate => L-Glutamate. 2 L-Glutamate + NADP+ <=> L-Glutamine + 2-Oxoglutarate + NADPH + H+ (R00114, EC 1.4.1.13). Catalysed by glutamate synthase (NADPH) large chain: RA224_00940; glutamate synthase (NADPH) small chain: RA224_00935.
* L-Glutamate => L-Glutamine. ATP + L-Glutamate + Ammonia <=> ADP + Orthophosphate + L-Glutamine (R00253, EC 6.3.1.2). Catalysed by glutamine synthetase: RA224_32070.
* L-Glutamine => Ammonia + L-Glutamate. L-Glutamine + H2O <=> L-Glutamate + Ammonia (R00256, EC 3.5.1.2, 6.3.5.5). Catalysed by glutaminase: glsA (RA224_09170); carbamoyl-phosphate synthase large subunit: carB (RA224_07610); carbamoyl-phosphate synthase small subunit: carA (RA224_07605).
* L-Glutamine => Carbamoyl phosphate. 2 ATP + L-Glutamine + HCO3- + H2O <=> 2 ADP + Orthophosphate + L-Glutamate + Carbamoyl phosphate (R00575, EC 6.3.5.5). Catalysed by carbamoyl-phosphate synthase large subunit: carB; carbamoyl-phosphate synthase small subunit: carA.
* L-Glutamine => D-Glucosamine 6-phosphate. L-Glutamine + D-Fructose 6-phosphate <=> L-Glutamate + D-Glucosamine 6-phosphate (R00768, EC 2.6.1.16). Catalysed by glutamine---fructose-6-phosphate transaminase (isomerizing): glmS (RA224_01075).
* L-Glutamine => 5-Phosphoribosylamine. 5-Phosphoribosylamine + Diphosphate + L-Glutamate <=> L-Glutamine + 5-Phospho-alpha-D-ribose 1-diphosphate + H2O (R01072, EC 2.4.2.14). Catalysed by amidophosphoribosyltransferase: purF (RA224_18895).
* (S)-1-Pyrroline-5-carboxylate <=> L-Glutamate. (S)-1-Pyrroline-5-carboxylate + NAD+ + 2 H2O <=> L-Glutamate + NADH + H+ (R00707, EC 1.2.1.88). Catalysed by RHH-type transcriptional regulator, proline utilization regulon repressor / proline dehydrogenase / delta 1-pyrroline-5-carboxylate dehydrogenase: putA (RA224_12495).
* (S)-1-Pyrroline-5-carboxylate <=> L-Glutamate. (S)-1-Pyrroline-5-carboxylate + NADP+ + 2 H2O <=> L-Glutamate + NADPH + H+ (R00708, EC 1.2.1.88). Catalysed by RHH-type transcriptional regulator, proline utilization regulon repressor / proline dehydrogenase / delta 1-pyrroline-5-carboxylate dehydrogenase: putA.
* L-Alanine => Pyruvate. L-Alanine + Glyoxylate <=> Pyruvate + Glycine (R00369, EC 2.6.1.44). Catalysed by alanine-glyoxylate transaminase / serine-glyoxylate transaminase / serine-pyruvate transaminase: RA224_15350.
* L-Aspartate <=> Oxaloacetate. L-Aspartate + 2-Oxoglutarate <=> Oxaloacetate + L-Glutamate (R00355, EC 2.6.1.1). Catalysed by aspartate aminotransferase: RA224_15500.
* L-Aspartate => Oxaloacetate. L-Aspartate + H2O + Oxygen <=> Oxaloacetate + Ammonia + Hydrogen peroxide (R00357, EC 1.4.3.16). Catalysed by L-aspartate oxidase: nadB (RA224_11535).
* L-Aspartate => L-Alanine. L-Aspartate <=> L-Alanine + CO2 (R00397, EC 4.1.1.12). Catalysed by aspartate 4-decarboxylase: RA224_24140.
* L-Asparagine => L-Aspartate. L-Asparagine + H2O <=> L-Aspartate + Ammonia (R00485, EC 3.5.1.1). Catalysed by L-asparaginase: RA224_32125; L-asparaginase / beta-aspartyl-peptidase: RA224_24830.
* L-Aspartate <=> D-Aspartate (R00491, EC 5.1.1.13). Catalysed by aspartate racemase: RA224_16595, RA224_20900.
* L-Aspartate <=> L-Asparagine. ATP + L-Aspartate + L-Glutamine + H2O <=> AMP + Diphosphate + L-Asparagine + L-Glutamate (R00578, EC 6.3.5.4). Catalysed by asparagine synthase (glutamine-hydrolysing): asnB (RA224_04660).
* L-Aspartate => N6-(1,2-Dicarboxyethyl)-AMP. GTP + IMP + L-Aspartate <=> GDP + Orthophosphate + N6-(1,2-Dicarboxyethyl)-AMP (R01135, EC 6.3.4.4). Catalysed by adenylosuccinate synthase: RA224_22210.
* N6-(1,2-Dicarboxyethyl)-AMP => Fumarate. N6-(1,2-Dicarboxyethyl)-AMP <=> Fumarate + AMP (R01083, EC 4.3.2.2). Catalysed by adenylosuccinate lyase: purB (RA224_23220), purB (RA224_08690).
* L-Aspartate => N-Carbamoyl-L-aspartate. Carbamoyl phosphate + L-Aspartate <=> Orthophosphate + N-Carbamoyl-L-aspartate (R01397, EC 2.1.3.2). Catalysed by aspartate carbamoyltransferase catalytic subunit: RA224_02710, RA224_23540.
* L-Aspartate => N-(L-Arginino)succinate. ATP + L-Citrulline + L-Aspartate <=> AMP + Diphosphate + N-(L-Arginino)succinate (R01954, EC 6.3.4.5). Catalysed by argininosuccinate synthase: argG (RA224_23000).
* N-(L-Arginino)succinate => Fumarate. N-(L-Arginino)succinate <=> Fumarate + L-Arginine (R01086, EC 4.3.2.1). Catalysed by argininosuccinate lyase: RA224_03890, argH (RA224_19645).

## Compounds on the reference map, across all species
Ammonia; Pyruvate; L-Glutamate; 2-Oxoglutarate; Oxaloacetate; L-Alanine; Succinate; L-Aspartate; L-Glutamine; Fumarate; L-Asparagine; Citrate; Carbamoyl phosphate; Succinate semialdehyde; 4-Aminobutanoate; D-Glucosamine 6-phosphate; D-Aspartate; N-Carbamoyl-L-aspartate; 2-Oxoglutaramate; N-Acetyl-L-aspartate; 2-Oxosuccinamate; 5-Phosphoribosylamine; N-(L-Arginino)succinate; N6-(1,2-Dicarboxyethyl)-AMP; (S)-1-Pyrroline-5-carboxylate; N-Acetylaspartylglutamate; beta-Citryl-L-glutamate; N-Acetylaspartylglutamylglutamate

## Modules complete in this genome
* GABA (gamma-Aminobutyrate) shunt (M00027)

## Related pathways
* Glycolysis / Gluconeogenesis; Citrate cycle (TCA cycle); Arginine biosynthesis; Purine metabolism; Pyrimidine metabolism; Glycine, serine and threonine metabolism; Monobactam biosynthesis; Lysine biosynthesis; Arginine and proline metabolism; Histidine metabolism; beta-Alanine metabolism; Cyanoamino acid metabolism; D-Amino acid metabolism; Glutathione metabolism; Amino sugar and nucleotide sugar metabolism; Pyruvate metabolism; Glyoxylate and dicarboxylate metabolism; Butanoate metabolism; C5-Branched dibasic acid metabolism; Nicotinate and nicotinamide metabolism; Pantothenate and CoA biosynthesis; Porphyrin metabolism; Nitrogen metabolism
